Lipoprotein biosynthesis (signal peptide cleavage) in Candidatus Methylospira mobilis

Class: Protein modification. Proteins placed by automatic annotation (unreviewed entries).

Other members. Genes: lspA (F6R98_16075, A0A5Q0BPE7)
